Flowering under drought stress

Organism: Digitaria exilis
Source: Plant Reactome R-DEX-9928785

Inferred computationally, by protein orthology, from the curated rice pathway; names of forms and residue numbers follow that pathway's proteins.

Parent pathway: Responses to stimuli: abiotic stimuli and stresses
Contains the pathways:
- Severe drought
- Mild drought

Genes (sub-pathways included) (38): Dexi1A01G0020600, Dexi1A01G0028260, Dexi1B01G0019270, Dexi1B01G0027220, Dexi2A01G0024570, Dexi2B01G0036630, Dexi3A01G0003160, Dexi3B01G0001030, Dexi3B01G0003200, Dexi4A01G0004080, Dexi4A01G0004090, Dexi4A01G0004110, Dexi4A01G0007800, Dexi4A01G0011220, Dexi4B01G0004160, Dexi4B01G0004170, Dexi4B01G0006810, Dexi4B01G0008140, Dexi4B01G0011480, Dexi5A01G0004010, Dexi5A01G0017730, Dexi5A01G0033490, Dexi5B01G0018100, Dexi5B01G0033700, Dexi6A01G0014120, Dexi6B01G0012440, Dexi7B01G0000490, Dexi8A01G0003140, Dexi8B01G0002800, Dexi9A01G0021480, Dexi9A01G0022940, Dexi9A01G0037700, Dexi9B01G0020940, Dexi9B01G0022410, Dexi9B01G0036630, DexiUA01G0004180, DexiUA01G0011220, DexiUA01G0022590